Chorismate biosynthesis in Actinomadura bangladeshensis

Class: Metabolic intermediate biosynthesis. Proteins placed by automatic annotation (unreviewed entries).

Sub-pathway: chorismate from D-erythrose 4-phosphate and phosphoenolpyruvate
Step 1 of 7: 3-deoxy-7-phosphoheptulonate synthase (EC 2.5.1.54). Genes: E1284_11200 (A0A4R4P7N8)
  D-erythrose 4-phosphate + phosphoenolpyruvate + H2O = 7-phospho-2-dehydro-3-deoxy-D-arabino-heptonate + phosphate [RHEA:14717]
Step 2 of 7: 3-dehydroquinate synthase (EC 4.2.3.4). Genes: aroB (E1284_26840, A0A4R4NQC7)
  7-phospho-2-dehydro-3-deoxy-D-arabino-heptonate = 3-dehydroquinate + phosphate [RHEA:21968]
Step 3 of 7: 3-dehydroquinate dehydratase (EC 4.2.1.10). Genes: aroQ (E1284_26835, A0A4R4NUU1)
  3-dehydroquinate = 3-dehydroshikimate + H2O [RHEA:21096]
Step 5 of 7: shikimate kinase (EC 2.7.1.71). Genes: aroK (E1284_26845, A0A4R4NR45)
  shikimate + ATP = 3-phosphoshikimate + ADP + H(+) [RHEA:13121]
Step 6 of 7: 3-phosphoshikimate 1-carboxyvinyltransferase (EC 2.5.1.19). Genes: aroA (E1284_03940, A0A4R4PEG1)
  3-phosphoshikimate + phosphoenolpyruvate = 5-O-(1-carboxyvinyl)-3-phosphoshikimate + phosphate [RHEA:21256]
Step 7 of 7: chorismate synthase (EC 4.2.3.5). Genes: aroC (E1284_26850, A0A4R4NUL6)
  5-O-(1-carboxyvinyl)-3-phosphoshikimate = chorismate + phosphate [RHEA:21020]
